MapMan bin: Protein translocation > mitochondrion
Species: Eragrostis curvula
Database: MapMan bin assignment (PLAZA 5.0)
Identifier: 23.2
Parent bin: Protein translocation
Child terms with annotated genes: Protein translocation > mitochondrion > outer mitochondrion membrane TOM translocation system (13); Protein translocation > mitochondrion > outer mitochondrion membrane SAM insertion system (8); Protein translocation > mitochondrion > inner mitochondrion membrane TIM translocation system (23); Protein translocation > mitochondrion > inner mitochondrion membrane TIM22 insertion system (14); Protein translocation > mitochondrion > inner mitochondrion membrane presequence-dependent insertion system (4)

Protein translocation > mitochondrion > outer mitochondrion membrane TOM translocation system (13):
EJB05_05598, EJB05_05751, EJB05_06839, EJB05_17077, EJB05_17909, EJB05_17910, EJB05_17918, EJB05_20097, EJB05_29805, EJB05_29806, EJB05_32394, EJB05_50253, EJB05_53240

Protein translocation > mitochondrion > outer mitochondrion membrane SAM insertion system (8):
EJB05_08406, EJB05_18633, EJB05_29972, EJB05_30072, EJB05_30136, EJB05_35988, EJB05_46017, EJB05_52157

Protein translocation > mitochondrion > inner mitochondrion membrane TIM translocation system (23):
EJB05_03047, EJB05_04216, EJB05_06109, EJB05_07319, EJB05_11400, EJB05_16902, EJB05_18867, EJB05_19479, EJB05_19771, EJB05_21983, EJB05_31387, EJB05_31406, EJB05_36844, EJB05_36845, EJB05_38361, EJB05_48863, EJB05_49181, EJB05_49523, EJB05_49529, EJB05_49564, EJB05_50617, EJB05_53911, EJB05_54495

Protein translocation > mitochondrion > inner mitochondrion membrane TIM22 insertion system (14):
EJB05_13326, EJB05_48040, EJB05_50020, EJB05_07017, EJB05_02097, EJB05_29717, EJB05_03766, EJB05_13393, EJB05_07173, EJB05_00947, EJB05_50017, EJB05_39594, EJB05_34375, EJB05_19529

Protein translocation > mitochondrion > inner mitochondrion membrane presequence-dependent insertion system (4):
EJB05_37244, EJB05_23695, EJB05_08269, EJB05_50705
